Protein modification > glycosylation > N-linked glycosylation > dolichol-phosphate-linked oligosaccharide precursor assembly > alpha-1,3-glucosyltransferase (ALG6)
Spirodela polyrhiza, MapMan bin assignment (MapMan store resource 545)

Identifier: 18.1.1.4.9
Parent bin: Protein modification > glycosylation > N-linked glycosylation > dolichol-phosphate-linked oligosaccharide precursor assembly

Genes assigned to this bin (1):
- spipo3g0011600
